One subsystem of EMBL GEMs Desulfobulbus japonicus DSM 18378, a genome-scale metabolic model of Desulfobulbus japonicus DSM 18378: 28 reactions and 18 genes.
The model file names no subsystems; reactions are grouped by the subsystem or pathway that their identifiers have in BiGG, VMH, KEGG or MetaCyc, so a group may be only a fragment of its pathway.

reaction | equation | compartment | EC | gene rule | PMID
Acetaldehyde reversible transport | Acetaldehyde [extracellular space] <-> Acetaldehyde [cytosol] | several | - | none (spontaneous) | -
L alanine reversible transport via proton symport | L-Alanine [extracellular space] + H+ [extracellular space] <-> L-Alanine [cytosol] + H+ [cytosol] | several | - | WP_035274176.1 | -
Alanine-Sodium symporter | L-Alanine [extracellular space] + Sodium [extracellular space] -> L-Alanine [cytosol] + Sodium [cytosol] | several | - | WP_035274176.1 | -
Benzoate transport (diffusion) | Benzoate [extracellular space] <-> Benzoate [cytosol] | several | - | none (spontaneous) | -
CO2 transporter via diffusion | CO2 [extracellular space] <-> CO2 [cytosol] | several | - | none (spontaneous) | -
Deoxycytidine transport in via proton symport | Deoxycytidine [extracellular space] + H+ [extracellular space] -> Deoxycytidine [cytosol] + H+ [cytosol] | several | - | WP_028580378.1 | -
D lactate transport via proton symport | H+ [extracellular space] + D-Lactate [extracellular space] <-> H+ [cytosol] + D-Lactate [cytosol] | several | - | WP_028581235.1 | -
Glyceraldehyde facilitated diffusion | D-Glyceraldehyde [extracellular space] <-> D-Glyceraldehyde [cytosol] | several | - | WP_028581429.1 | -
Glycerol transport via channel | Glycerol [cytosol] <-> Glycerol [extracellular space] | several | - | WP_028581429.1 | -
Glycine reversible transport via proton symport | Glycine [extracellular space] + H+ [extracellular space] <-> Glycine [cytosol] + H+ [cytosol] | several | - | WP_035274176.1 | -
Glutathione transport | Reduced glutathione [extracellular space] -> Reduced glutathione [cytosol] | several | - | - | -
H2O transport via diffusion | H2O [extracellular space] <-> H2O [cytosol] | several | - | none (spontaneous) | -
H2St | Hydrogen sulfide [extracellular space] <-> Hydrogen sulfide [cytosol] | several | - | none (spontaneous) | -
Potassium reversible transport  via proton symport | H+ [extracellular space] + Potassium [extracellular space] -> H+ [cytosol] + Potassium [cytosol] | several | - | WP_028578856.1 or WP_028579111.1 or WP_084813580.1 | -
Maltotetraose transport via ABC system | ATP [cytosol] + H2O [cytosol] + Maltotetraose [extracellular space] -> ADP [cytosol] + H+ [cytosol] + Maltotetraose [cytosol] + Phosphate [cytosol] | several | 3.6.3 | - | -
Sodium proton antiporter  HNA is 11 | Sodium [cytosol] + H+ [extracellular space] -> H+ [cytosol] + Sodium [extracellular space] | several | - | WP_028580556.1 or WP_051309018.1 | -
Sodium proton antiporter (H:NA is 1.5) | 2 Sodium [cytosol] + 3 H+ [extracellular space] -> 3 H+ [cytosol] + 2 Sodium [extracellular space] | several | - | WP_028578770.1 | -
Nicotinamide acid uptake | Nicotinamide [extracellular space] -> Nicotinamide [cytosol] | several | - | - | -
Ammonia reversible transport | Ammonium [extracellular space] <-> Ammonium [cytosol] | several | - | WP_028580750.1 or WP_084813376.1 (can also be spontaneous) | -
NO transport (diffusion) | Nitric oxide [extracellular space] <-> Nitric oxide [cytosol] | several | - | - | -
O2 transport  diffusion | O2 [extracellular space] <-> O2 [cytosol] | several | - | none (spontaneous) | -
Phosphate reversible transport via symport | H+ [extracellular space] + Phosphate [extracellular space] <-> H+ [cytosol] + Phosphate [cytosol] | several | - | WP_028579966.1 or WP_028581176.1 | -
L proline reversible transport via proton symport | H+ [extracellular space] + L-Proline [extracellular space] <-> H+ [cytosol] + L-Proline [cytosol] | several | - | WP_051309946.1 | -
SO4t4 2 | 2 Sodium [extracellular space] + Sulfate [extracellular space] -> 2 Sodium [cytosol] + Sulfate [cytosol] | several | - | WP_028582420.1 | -
Spermidine transport out via proton antiport | Spermidine [cytosol] + H+ [extracellular space] -> H+ [cytosol] + Spermidine [extracellular space] | several | - | WP_028579938.1 | -
Uracil transport via facilated diffusion | Uracil [extracellular space] <-> Uracil [cytosol] | several | - | WP_051309055.1 | -
Urea transport via facilitate diffusion | Urea [extracellular space] <-> Urea [cytosol] | several | - | WP_028581429.1 | -
Uridine transport in via proton symport | H+ [extracellular space] + Uridine [extracellular space] -> H+ [cytosol] + Uridine [cytosol] | several | - | WP_028580378.1 | -

Subsystem: Transport, extracellular